A KEGG organism pathway
Organism: Ixodes scapularis (black-legged tick) (Eukaryotes > Animals > other Arthropods > Chelicerates)
Projected from a reference pathway through KEGG orthologs, so not all of it need apply to this organism.

## Reactions
Acetyl-CoA <=> Malonyl-CoA. ATP + Acetyl-CoA + HCO3- <=> ADP + Orthophosphate + Malonyl-CoA (R00742, EC 6.4.1.2). Catalysed by acetyl-CoA carboxylase / biotin carboxylase 1: ACC (8038327).
Hexadecanoic acid => Palmitoyl-CoA. ATP + Hexadecanoic acid + CoA <=> AMP + Palmitoyl-CoA + Diphosphate (R01280, EC 6.2.1.3). Catalysed by long-chain-fatty-acid---CoA ligase: 120843711, Acsl (8029783).
Long-chain fatty acid => Long-chain acyl-CoA. ATP + Long-chain fatty acid + CoA <=> AMP + Diphosphate + Long-chain acyl-CoA (R00390, EC 6.2.1.3). Catalysed by long-chain-fatty-acid---CoA ligase: 120843711, Acsl.

## Other genes on the map
8036218: (3R)-3-hydroxyacyl-CoA dehydrogenase-like [K13370; EC 1.1.1.62, 1.1.1.239]

This pathway is Fatty acid biosynthesis - Ixodes scapularis (black-legged tick).
KEGG pathway isc00061
Class: Metabolism > Lipid metabolism

## Modules complete in this genome
beta-Oxidation, acyl-CoA synthesis (M00086)
